AGORA2 Clostridium hiranonis TO 931 DSM 13275: Beta-alanine metabolism
Organism: Clostridium hiranonis TO 931 DSM 13275
3 reactions and 1 gene.

1. Aminobutyraldehyde Dehydrogenase, EC 1.2.1.-, 1.2.1.19, 1.2.1.3
   4-Aminobutanal + H2O + NAD+ => 4-Aminobutanoate + 2 H+ + NADH  (cytosol)
   Genes: 500633.7.peg.404

2. 4-Aminobutyraldehyde:nad[c]+ oxidoreductase, EC 1.2.1.3
   4-Aminobutanal + H2O + NADP+ <=> 4-Aminobutanoate + 2 H+ + NADPH  (cytosol)
   Genes: 500633.7.peg.404

3. Aspartate 1-Decarboxylase, EC 4.1.1.11, 4.1.1.15
   L-aspartate + H+ => beta-alanine + CO2  (cytosol)